sulfoquinovosyl diacylglycerol biosynthesis

Organism: Zea mays NC358
Source: MaizeGDB_E2P2_NC358 E2P2 pathway table (computationally predicted pathway/genome database)

Identifier: PWYQT-4427
Synonyms: SQDG biosynthesis
Pathway class: Fatty Acid and Lipid Biosynthesis
Evidence in the reference record: computational

Summary (from the reference record of this pathway):
Photosynthetic membranes, such as plant chloroplast membranes, need a certain amount of anionic lipids for their proper function. These anionic lipids can be either provided as phospholipids (i.e. phosphatidylglycerol) or sulfolipids (i.e. sulfoquinovosyldiacylglycerol or SQDG). SQDG is also classified as a glycolipid. However the characteristic structure of SQDG is the unique head group constituent sulfoquinovose, which is a derivative of glucose where 6-hydroxy is replaced by sulfonate. The synthesis of SQDG is not crucial under normal growth condition. It only becomes important when phosphate is limited[PMID 9465123]. Under such conditions, the increase of SQDG levels compensates the decrease of phospholipids and ensures a constant proportion of anionic lipids in chloroplast membranes [PMID 14675442].

Reaction steps:
1. UDP-α-D-glucose + sulfite + H+ => UDP-α-D-sulfoquinovopyranose + H2O (EC 3.13.1.1; RXN-1223)
   enzyme: UDP-sulfoquinovose synthase, encoded by Zm00037ab350860
2. UDP-α-D-sulfoquinovopyranose + a 1,2-diacyl-sn-glycerol => a 1,2-diacyl-3-(6-sulfo-α-D-quinovosyl)-sn-glycerol + UDP + H+ (EC 2.4.1; RXN-1224)
   no enzyme is linked to this step in the database

Genes (1): Zm00037ab350860
